Organism: Allopusillimonas soli. Proteins placed by automatic annotation (unreviewed entries).

Sub-pathway: 5-aminolevulinate from L-glutamyl-tRNA(Glu)
Step 1 of 2: glutamyl-tRNA reductase (EC 1.2.1.70). Genes: hemA (H0A68_05455, A0A853FCN9)
  (S)-4-amino-5-oxopentanoate + tRNA(Glu) + NADP(+) = L-glutamyl-tRNA(Glu) + NADPH + H(+) [RHEA:12344]
Step 2 of 2: glutamate-1-semialdehyde 2,1-aminomutase (EC 5.4.3.8). Genes: hemL (H0A68_04790, A0A853FB96)
  (S)-4-amino-5-oxopentanoate = 5-aminolevulinate [RHEA:14265]

Sub-pathway: coproporphyrinogen-III from 5-aminolevulinate
Step 1 of 4: porphobilinogen synthase (EC 4.2.1.24). Genes: hemB (H0A68_10235, A0A853FBF0)
  2 5-aminolevulinate = porphobilinogen + 2 H2O + H(+) [RHEA:24064]
Step 2 of 4: hydroxymethylbilane synthase (EC 2.5.1.61). Genes: hemC (H0A68_08590, A0A853FAX6)
  4 porphobilinogen + H2O = hydroxymethylbilane + 4 NH4(+) [RHEA:13185]
Step 4 of 4: uroporphyrinogen decarboxylase (EC 4.1.1.37). Genes: hemE (H0A68_05350, A0A853FBL5)
  uroporphyrinogen III + 4 H(+) = coproporphyrinogen III + 4 CO2 [RHEA:19865]

Sub-pathway: protoporphyrinogen-IX from coproporphyrinogen-III (O2 route)
Step 1 of 1: coproporphyrinogen oxidase (EC 1.3.3.3). Genes: hemF (H0A68_09600, A0A853FAX4)
  coproporphyrinogen III + O2 + 2 H(+) = protoporphyrinogen IX + 2 CO2 + 2 H2O [RHEA:18257]

Sub-pathway: protoporphyrin-IX from protoporphyrinogen-IX
Step 1 of 1. Genes: H0A68_01975 (A0A853F551)
  protoporphyrinogen IX + 3 A = protoporphyrin IX + 3 AH2 [RHEA:62000]

Pathway: protoporphyrin-IX biosynthesis (porphyrin-containing compound metabolism) in Allopusillimonas soli.
